Threonine biosynthesis in Sulfurimonas autotrophica DSM 16294

Genome GCF_000147355.1 (Campylobacterota); 3 of 3 orthologous groups present.

- ThrB, Homoserine kinase (COG0083; EC 2.7.1.39): SAUT_RS03555 (WP_013326505.1, 293 aa)
- SrkA, Homoserine kinase (COG2334; EC 2.7.1.39): SAUT_RS00450 (WP_013325894.1, 266 aa)
- ThrC, Threonine synthase (COG0498; EC 4.2.3.1): SAUT_RS04170 (WP_013326619.1, 490 aa)
